MapMan bin: Solute transport > carrier-mediated transport > MFS superfamily > FPN iron-regulated metal cation transporter
Species: Arabidopsis thaliana
Database: MapMan bin assignment (Mercator4 X4, Ensembl Plants 39)
Identifier: 24.2.2.13
Parent bin: Solute transport > carrier-mediated transport > MFS superfamily

Genes assigned to this bin (3):
- IREG1 (iron regulated 1)
- IREG2 (iron regulated 2)
- IREG3 (iron-regulated protein 3)
